MapMan bin: Multi-process regulation > pyrophosphate homeostasis > plastidial pyrophosphatase
Species: Selaginella moellendorffii
Database: MapMan bin assignment (PLAZA 5.0)
Identifier: 27.6.2
Parent bin: Multi-process regulation > pyrophosphate homeostasis

Genes assigned to this bin (1):
- SMO367G1075
